One subsystem of EMBL GEMs Facklamia miroungae ATCC BAA 466, a genome-scale metabolic model of Facklamia miroungae ATCC BAA 466: 4 reactions and 3 genes.
The model file names no subsystems; reactions are grouped by the subsystem or pathway that their identifiers have in BiGG, VMH, KEGG or MetaCyc, so a group may be only a fragment of its pathway.

reaction | equation | compartment | EC | gene rule | PMID
Pyrimidine-nucleoside phosphorylase (cytosine) | Cytosine + Alpha-D-Ribose 1-phosphate => Cytidine + Phosphate | cytosol | 2.4.2.2 | WP_090289452.1 | -
ITP:cytidine 5'-phosphotransferase | Cytidine + ITP => CMP + H+ + IDP | cytosol | 2.7.1.48 | WP_090290490.1 | -
Pyruvate kinase(5) | H+ + IDP + Phosphoenolpyruvate => ITP + Pyruvate | cytosol | 2.7.1.40 | WP_090288882.1 | -
Uridine kinase (ITP:Uridine) | ITP + Uridine => H+ + IDP + UMP | cytosol | 2.7.1.48 | WP_090290490.1 | -

Subsystem: Pyrimidine metabolism